ZDHHC9: predicted functional interactions
Reactome functional interaction network. Organism: Homo sapiens.

ZDHHC9 has a predicted functional interaction (classifier score) with ZDHHC14 (0.92), ZDHHC18 (0.90), ZDHHC2 (0.90), ZDHHC22 (0.88).